IMP biosynthesis via salvage pathway in Levilactobacillus paucivorans

Class: Purine metabolism. Proteins placed by automatic annotation (unreviewed entries).

Sub-pathway: IMP from hypoxanthine
Step 1 of 1: hypoxanthine phosphoribosyltransferase (EC 2.4.2.8). Genes: IV54_GL000253 (A0A0R2LX91)
  GMP + diphosphate = guanine + 5-phospho-alpha-D-ribose 1-diphosphate [RHEA:25424]
  IMP + diphosphate = hypoxanthine + 5-phospho-alpha-D-ribose 1-diphosphate [RHEA:17973]
